Respiratory complex III (cytochrome b-c1) in Eucalyptus grandis

Organism: Eucalyptus grandis. PlantSEED functional roles with their genes and reactions; genes were assigned by protein similarity to curated Arabidopsis enzymes.

Putative ubiquinol-cytochrome c reductase complex core protein I (subunit COR1)
  genes: Eucgr.C03704.1, Eucgr.F03085.1
  4 H+ [inside] + 2 Cytochrome c3+ [inside] + Ubiquinol-8 [inside] <=> 4 H+ [outside] + 2 Cytochrome c2+ [inside] + Ubiquinone-8 [inside]
Putative ubiquinol-cytochrome c reductase complex core protein II (subunit COR2)
  genes: Eucgr.H00078.1
  4 H+ [inside] + 2 Cytochrome c3+ [inside] + Ubiquinol-8 [inside] <=> 4 H+ [outside] + 2 Cytochrome c2+ [inside] + Ubiquinone-8 [inside]
Ubiquinol-cytochrome C reductase iron-sulfur subunit (EC 1.10.2.2)
  genes: Eucgr.B03562.1, Eucgr.I01599.1
  4 H+ [inside] + 2 Cytochrome c3+ [inside] + Ubiquinol-8 [inside] <=> 4 H+ [outside] + 2 Cytochrome c2+ [inside] + Ubiquinone-8 [inside]
Ubiquinol-cytochrome c reductase complex subunit 6 (hinge protein)
  genes: Eucgr.I02701.1
  4 H+ [inside] + 2 Cytochrome c3+ [inside] + Ubiquinol-8 [inside] <=> 4 H+ [outside] + 2 Cytochrome c2+ [inside] + Ubiquinone-8 [inside]
Ubiquinol-cytochrome c reductase complex subunit 7
  genes: Eucgr.C02813.1, Eucgr.C01792.1
  4 H+ [inside] + 2 Cytochrome c3+ [inside] + Ubiquinol-8 [inside] <=> 4 H+ [outside] + 2 Cytochrome c2+ [inside] + Ubiquinone-8 [inside]
Ubiquinol-cytochrome c reductase complex subunit 8 (ubiquinone-binding protein QP-C)
  genes: Eucgr.G03166.1
  4 H+ [inside] + 2 Cytochrome c3+ [inside] + Ubiquinol-8 [inside] <=> 4 H+ [outside] + 2 Cytochrome c2+ [inside] + Ubiquinone-8 [inside]
Ubiquinol-cytochrome c reductase complex subunit 9
  genes: Eucgr.C01887.1, Eucgr.K02043.1
  4 H+ [inside] + 2 Cytochrome c3+ [inside] + Ubiquinol-8 [inside] <=> 4 H+ [outside] + 2 Cytochrome c2+ [inside] + Ubiquinone-8 [inside]
ubiquinol cytochrome C oxidoreductase, cytochrome C1 subunit
  genes: Eucgr.J02305.1, Eucgr.J02306.1, Eucgr.I01668.1
  4 H+ [inside] + 2 Cytochrome c3+ [inside] + Ubiquinol-8 [inside] <=> 4 H+ [outside] + 2 Cytochrome c2+ [inside] + Ubiquinone-8 [inside]

Class: Energy